XMP biosynthesis via de novo pathway in Nibribacter ruber

Class: Purine metabolism. Proteins placed by automatic annotation (unreviewed entries).

Sub-pathway: XMP from IMP
Step 1 of 1: IMP dehydrogenase (EC 1.1.1.205). Genes: guaB (GU926_15765, A0A6P1P348)
  IMP + NAD(+) + H2O = XMP + NADH + H(+) [RHEA:11708]
